A KEGG organism pathway
Organism: Neodiprion pinetum (white pine sawfly) (Eukaryotes > Animals > Insects > Hymenoptera)
Genes are placed on KEGG's reference pathway by orthology. The organism may not use every step.

Interactions and regulation (reference wiring, genes placed by orthology)
  Key: -> activation, -| inhibition, => induced expression, =| repressed expression, --- binding, -+- dissociation, ..> indirect effect, -/- lost interaction, ... state change.
  124218155 [ANO4] ... Phosphatidylserine
  124215597 [XKR4_6_7]/124215599 [XKR4_6_7]/124220285 [XKR4_6_7] ... Phosphatidylserine
  ATP8A/124212798 [ATP11] --- CDC50
  ATP8A/124212798 [ATP11] ... Phosphatidylserine
  drpr --- 124218270 [GULP1]
  124218270 [GULP1] -> Mtl/Rac1/124211275 [RAC1]
  hop phosphorylates rl
  Dsor1 phosphorylates rl
  rl => SERCA (indirect effect)
  SERCA -| CaMKII (indirect effect)
  CaMKII phosphorylates 124219324 [P38]
  124219324 [P38] phosphorylates 124220361 [MAPKAPK2]
  Crk -> mbc (binding/association)
  mbc -> Mtl/Rac1/124211275 [RAC1]
  Ced-12/124214470 [ELMO1] --- mbc
  Rab5 --- Vps8 group (Vps8, Vps11, Vps16A, dor, car)
  Mkp3 -| rl
  NAD+ -> Sirt1
  Sirt1 -> exd
  Vps11 group (Vps11, Vps16A, dor, car, Vps39, lt) --- Rab7

Genes
  124217687: caspase-1-like [K04397; EC 3.4.22.60]
  124219307: caspase-1-like [K04397; EC 3.4.22.60]
  Sk2 (124220092): sphingosine kinase 1 isoform X1 [K04718; EC 2.7.1.91]
  124219816: 85/88 kDa calcium-independent phospholipase A2-like [K16343; EC 3.1.1.4]
  iPLA2-VIA (124219818): 85/88 kDa calcium-independent phospholipase A2 isoform X1 [K16343; EC 3.1.1.4]
  Tace (124211666): ADAM 17-like protease [K06059; EC 3.4.24.86]
  124214662: disintegrin and metalloproteinase domain-containing protein 10 isoform X1 [K06704; EC 3.4.24.81]
  124215857: disintegrin and metalloproteinase domain-containing protein 10 isoform X1 [K06704; EC 3.4.24.81]
  kuz (124216333): disintegrin and metalloproteinase domain-containing protein 10 isoform X1 [K06704; EC 3.4.24.81]
  tgo (124214028): aryl hydrocarbon receptor nuclear translocator homolog isoform X1 [K09097]
  hop (124219108): tyrosine-protein kinase hopscotch [K04447; EC 2.7.10.2]
  rl (124215004): mitogen-activated protein kinase 1 isoform X1 [K04371; EC 2.7.11.24]
  Dsor1 (124217156): dual specificity mitogen-activated protein kinase kinase dSOR1 [K04368; EC 2.7.12.2]
  CrebB (124220552): cyclic AMP-responsive element-binding protein 1 isoform X1 [K05870]
  SERCA (124220274): calcium-transporting ATPase sarcoplasmic/endoplasmic reticulum type isoform X1 [K05853; EC 7.2.2.10]
  CaMKII (124215711): calcium/calmodulin-dependent protein kinase II isoform X1 [K04515; EC 2.7.11.17]
  124219324: mitogen-activated protein kinase p38b isoform X1 [K04441; EC 2.7.11.24]
  124220361: MAP kinase-activated protein kinase 2 isoform X1 [K04443; EC 2.7.11.1]
  Mkp3 (124217670): dual specificity protein phosphatase Mpk3 [K04459; EC 3.1.3.16, 3.1.3.48]
  124218155: anoctamin-4 isoform X1 [K19499]
  124215597: XK-related protein 7-like isoform X1 [K26811]
  124215599: XK-related protein 6 [K26811]
  124220285: uncharacterized protein isoform X1 [K26811]
  ATP8A (124221277): probable phospholipid-transporting ATPase IA isoform X1 [K14802; EC 7.6.2.1]
  124212798: phospholipid-transporting ATPase IF isoform X1 [K26934; EC 7.6.2.1]
  CDC50 (124210704): cell cycle control protein 50A isoform X1 [K26935]
  Crk (124218984): adapter molecule Crk [K04438]
  124214470: engulfment and cell motility protein 1-like [K12366]
  Ced-12 (124215593): engulfment and cell motility protein 1 isoform X1 [K12366]
  mbc (124223623): dedicator of cytokinesis protein 1 isoform X1 [K13708]
  Mtl (124210796): ras-related C3 botulinum toxin substrate 1 [K04392]
  124211275: ras-like GTP-binding protein RhoL isoform X1 [K04392]
  Rac1 (124213610): ras-related protein Rac1 [K04392]
  Calr (124217035): calreticulin [K08057]
  drpr (124218135): protein draper isoform X1 [K24068]
  124218270: PTB domain-containing engulfment adapter protein 1 isoform X1 [K23285]
  Rab5 (124212387): ras-related protein Rab-5B isoform X1 [K07888]
  Vps8 (124220624): vacuolar protein sorting-associated protein 8 homolog [K20178]
  Vps11 (124223317): vacuolar protein sorting-associated protein 11 homolog isoform X1 [K20179]
  Vps16A (124224677): vacuolar protein sorting-associated protein 16 homolog [K20180]
  dor (124222994): vacuolar protein sorting-associated protein 18 homolog isoform X1 [K20181]
  car (124215193): vacuolar protein sorting-associated protein 33A isoform X1 [K20182]
  Rab14 (124212354): ras-related protein Rab-14 [K07881]
  Vps39 (124221930): vam6/Vps39-like protein isoform X1 [K20183]
  lt (124218052): vacuolar protein sorting-associated protein 41 homolog isoform X1 [K20184]
  Rab7 (124215352): ras-related protein Rab-7a [K07897; EC 3.6.5.2]
  arg (124222131): arginase, hepatic isoform X1 [K01476; EC 3.5.3.1]
  124211316: ornithine decarboxylase 2-like isoform X1 [K01581; EC 4.1.1.17]
  124211342: ornithine decarboxylase 1 [K01581; EC 4.1.1.17]
  124212784: ornithine decarboxylase-like [K01581; EC 4.1.1.17]
  whd (124212416): carnitine O-palmitoyltransferase 1, liver isoform isoform X1 [K08765; EC 2.3.1.21]
  RFeSP (124213649): cytochrome b-c1 complex subunit Rieske, mitochondrial isoform X1 [K00411; EC 7.1.1.8]
  124218532: cytochrome b-c1 complex subunit Rieske, mitochondrial [K00411; EC 7.1.1.8]
  Sirt1 (124215683): NAD-dependent protein deacetylase sirtuin-1 [K11411; EC 2.3.1.286]
  exd (124214537): homeobox protein extradenticle isoform X1 [K09355]
  124221056: lipase 3-like [K01052; EC 3.1.1.13]
  124221067: lipase 3-like isoform X1 [K01052; EC 3.1.1.13]
  124221069: uncharacterized protein [K01052; EC 3.1.1.13]
  124221269: lipase 3 isoform X2 [K01052; EC 3.1.1.13]
  124221546: lipase 3-like isoform X1 [K01052; EC 3.1.1.13]
  124222536: lipase 3 isoform X1 [K01052; EC 3.1.1.13]
  124211309: lysosomal phospholipase [K06129; EC 3.1.1.5]
  124216904: solute carrier family 2, facilitated glucose transporter member 1 isoform X1 [K07299]
  124222685: glucose transporter type 1-like [K07299]
  Glut1 (124223550): glucose transporter type 1 isoform X1 [K07299]
  124215981: tyrosine-protein phosphatase non-receptor type 11 isoform X1 [K07293; EC 3.1.3.48]

The pathway described above: Efferocytosis - Neodiprion pinetum (white pine sawfly)
KEGG pathway npt04148
Class: Cellular Processes > Transport and catabolism
